A KEGG organism pathway
Organism: Pseudobdellovibrio exovorus (Prokaryotes > Bacteria > Bdellovibrionota > Pseudobdellovibrio)
Genes are placed on KEGG's reference pathway by orthology. The organism may not use every step.
Only part of this genome's gene assignments is listed here.

[Reaction sequence 1]
1. L-Aspartate => Iminoaspartate. L-Aspartate + Oxygen <=> Iminoaspartate + Hydrogen peroxide (R00481, EC 1.4.3.16). Catalysed by L-aspartate oxidase: A11Q_1978.
2. Iminoaspartate => Quinolinate. Quinolinate + 2 H2O + Orthophosphate <=> Iminoaspartate + Glycerone phosphate (R04292, EC 2.5.1.72). Catalysed by quinolinate synthase: A11Q_198.
3. Quinolinate => Nicotinate D-ribonucleotide. Nicotinate D-ribonucleotide + Diphosphate + CO2 <=> Quinolinate + 5-Phospho-alpha-D-ribose 1-diphosphate (R03348, EC 2.4.2.19). Catalysed by nicotinate-nucleotide pyrophosphorylase (carboxylating): A11Q_1827.
4. Nicotinate D-ribonucleotide <=> Deamino-NAD+. ATP + Nicotinate D-ribonucleotide <=> Diphosphate + Deamino-NAD+ (R03005, EC 2.7.7.18). Catalysed by nicotinate-nucleotide adenylyltransferase: A11Q_2530.
5. Deamino-NAD+ => NAD+. ATP + Deamino-NAD+ + L-Glutamine + H2O <=> AMP + Diphosphate + NAD+ + L-Glutamate (R00257, EC 6.3.5.1). Catalysed by NAD+ synthase (glutamine-hydrolysing): A11Q_2522.

[Further reactions]
  Succinate semialdehyde => Succinate. Succinate semialdehyde + NAD+ + H2O <=> Succinate + NADH + H+ (R00713, EC 1.2.1.16). Catalysed by succinate-semialdehyde dehydrogenase / glutarate-semialdehyde dehydrogenase: A11Q_1375.
  Succinate semialdehyde => Succinate. Succinate semialdehyde + NADP+ + H2O <=> Succinate + NADPH + H+ (R00714, EC 1.2.1.16, 1.2.1.79). Catalysed by succinate-semialdehyde dehydrogenase / glutarate-semialdehyde dehydrogenase: A11Q_1375.
  Nicotinate D-ribonucleoside <=> Nicotinate. Nicotinate D-ribonucleoside + Orthophosphate <=> Nicotinate + alpha-D-Ribose 1-phosphate + H+ (R02295, EC 2.4.2.1). Catalysed by purine-nucleoside phosphorylase: A11Q_2558.
  Deamino-NAD+ => Nicotinate D-ribonucleotide. Deamino-NAD+ + H2O <=> AMP + Nicotinate D-ribonucleotide (R03004, EC 3.6.1.9). Catalysed by nucleoside triphosphate diphosphatase: A11Q_904.
  NAD+ => Nicotinamide D-ribonucleotide. NAD+ + H2O <=> AMP + Nicotinamide D-ribonucleotide (R00103, EC 3.6.1.9). Catalysed by nucleoside triphosphate diphosphatase: A11Q_904.
  Nicotinamide D-ribonucleotide <=> NAD+. ATP + Nicotinamide D-ribonucleotide <=> Diphosphate + NAD+ (R00137, EC 2.7.7.18). Catalysed by nicotinate-nucleotide adenylyltransferase: A11Q_2530.
  NAD+ => NADP+. ATP + NAD+ <=> ADP + NADP+ (R00104, EC 2.7.1.23). Catalysed by NAD+ kinase: A11Q_2002.
  Nicotinamide D-ribonucleotide => Nicotinate D-ribonucleotide. Nicotinamide D-ribonucleotide + H2O <=> Nicotinate D-ribonucleotide + Ammonia (R02322, EC 3.5.1.42). Catalysed by nicotinamide-nucleotide amidase: A11Q_555.
  Nicotinamide-beta-riboside <=> Nicotinamide. Nicotinamide-beta-riboside + Orthophosphate <=> Nicotinamide + alpha-D-Ribose 1-phosphate (R02294, EC 2.4.2.1). Catalysed by purine-nucleoside phosphorylase: A11Q_2558.

The pathway described above: Nicotinate and nicotinamide metabolism - Pseudobdellovibrio exovorus
KEGG pathway bex00760
Class: Metabolism > Metabolism of cofactors and vitamins

[Modules complete in this genome]
  NAD biosynthesis, aspartate => quinolinate => NAD (M00115)
